Organism: Eragrostis curvula
Source: MapMan bin assignment (PLAZA 5.0)

Genes assigned to this bin (1):
- EJB05_10833

MapMan bin: RNA biosynthesis > RNA polymerase II-dependent transcription > transcription co-activation > SAGA complex > SPT recruitment module > assembly platform component TRA1
Identifier: 15.3.4.3.3.1
Parent bin: RNA biosynthesis > RNA polymerase II-dependent transcription > transcription co-activation > SAGA complex > SPT recruitment module
